Pathway: Steroid biosynthesis - Streptomyces alboflavus
KEGG pathway salf00100
Organism: Streptomyces alboflavus (Prokaryotes > Bacteria > Actinomycetota > Streptomyces)
Derived from the reference map by orthology, which does not show that the pathway is active here.
Class: Metabolism > Lipid metabolism

[Reactions]
- trans,trans-Farnesyl diphosphate => Presqualene diphosphate. 2 trans,trans-Farnesyl diphosphate <=> Diphosphate + Presqualene diphosphate (R00702, EC 2.5.1.21). Catalysed by farnesyl-diphosphate farnesyltransferase: SMD44_p20058.
- Presqualene diphosphate => Squalene. Presqualene diphosphate + NADPH + H+ <=> Diphosphate + Squalene + NADP+ (R02872, EC 2.5.1.21). Catalysed by farnesyl-diphosphate farnesyltransferase: SMD44_p20058.

[Compounds on the reference map, across all species]
Cholesterol; trans,trans-Farnesyl diphosphate; Squalene; (S)-2,3-Epoxysqualene; 7-Dehydrocholesterol; Lathosterol; Calcidiol; Calcitriol; Ergosterol; Lanosterol; beta-Sitosterol; Campesterol; Desmosterol; Cycloartenol; Obtusifoliol; Cycloeucalenol; Cholesterol ester; Presqualene diphosphate; 5alpha-Cholest-8-en-3beta-ol; Fecosterol; 4alpha-Methylzymosterol; 7-Dehydrodesmosterol; 14-Demethyllanosterol; 24,25-Dihydrolanosterol; Zymosterol; 5alpha-Cholesta-7,24-dien-3beta-ol; Ergosta-5,7,22,24(28)-tetraen-3beta-ol; Vitamin D2; Stigmasterol; Vitamin D3; Secalciferol; Brassicasterol; Isofucosterol; 24-Methylidenecycloartanol; 4,4-Dimethyl-5alpha-cholesta-8,14,24-trien-3beta-ol; 4alpha-Methyl-5alpha-ergosta-8,14,24(28)-trien-3beta-ol; 24-Methylenelophenol; 24-Ethylidenelophenol; 4alpha-Methylfecosterol; Episterol; 5-Dehydroepisterol; 24-Methylenecholesterol; Delta7-Avenasterol; 5-Dehydroavenasterol; 4alpha-Methylzymosterol-4-carboxylate; 3-Keto-4-methylzymosterol; 4,4-Dimethyl-5alpha-cholesta-8-en-3beta-ol; Calcitetrol; 24-epi-Campesterol; 4alpha-Carboxy-5alpha-cholesta-8,24-dien-3beta-ol; 3beta-Hydroxy-4beta,14alpha-dimethyl-9beta,19-cyclo-5alpha-ergost-24(24(1))-en-4alpha-carboxylate; 3beta-Hydroxyergosta-7,24(24(1))-dien-4alpha-carboxylate; 4alpha-Carboxy-stigmasta-7,24(24(1))-dien-3beta-ol; Cycloeucalenone; Episterone; Avenastenone; Zymosterone

[Related pathways]
- Terpenoid backbone biosynthesis; Steroid degradation
